Organism: Homo sapiens

Predicted complexes listed under this subunit:
1. MBOAT1, [this subunit] [hu.MAP]

Subunit: PTDSS2